Lelliottia_amnigena_S37_bc37__testmultiplegenomes_RAST_fbamodel_SEED_model (TheMEMOLab/SalmonMicrobialGenomeAtlas_SMGA): Reactions with no subsystem (part 1 of 5)
Organism: Lelliottia amnigena
379 reactions and 460 genes.

1. succinate dehyrdogenase (rxn10126_c0)
   FADH2 + Ubiquinone-8 -> FAD + H+ + Ubiquinol-8  (cytosol_0)
   Genes: Lelliottia_amnigena_S37_bc37__testmultiplegenomes.RAST.CDS.6258 or Lelliottia_amnigena_S37_bc37__testmultiplegenomes.RAST.CDS.6259

2. lactate oxidation (rxn08792_c0), EC 1.1.2.3
   L-Lactate + Ubiquinone-8 -> Pyruvate + Ubiquinol-8  (cytosol_0)
   Genes: (Lelliottia_amnigena_S37_bc37__testmultiplegenomes.RAST.CDS.3572 or Lelliottia_amnigena_S37_bc37__testmultiplegenomes.RAST.CDS.3573) or Lelliottia_amnigena_S37_bc37__testmultiplegenomes.RAST.CDS.1483

3. UTP pyruvate 2 O phosphotransferase (rxn00460_c0), EC 2.7.1.40
   Pyruvate + UTP -> UDP + Phosphoenolpyruvate + H+  (cytosol_0)
   Genes: Lelliottia_amnigena_S37_bc37__testmultiplegenomes.RAST.CDS.4379 or Lelliottia_amnigena_S37_bc37__testmultiplegenomes.RAST.CDS.3052 or Lelliottia_amnigena_S37_bc37__testmultiplegenomes.RAST.CDS.4380

4. CTP pyruvate 2 O phosphotransferase (rxn00411_c0), EC 2.7.1.40
   Pyruvate + CTP -> Phosphoenolpyruvate + H+ + CDP  (cytosol_0)
   Genes: Lelliottia_amnigena_S37_bc37__testmultiplegenomes.RAST.CDS.4380 or Lelliottia_amnigena_S37_bc37__testmultiplegenomes.RAST.CDS.3052 or Lelliottia_amnigena_S37_bc37__testmultiplegenomes.RAST.CDS.4379

5. ribonucleoside-diphosphate reductase (CDP) (glutaredoxin) (rxn09233_c0)
   CDP + glutaredoxin (reduced) <-> H2O + dCDP + glutaredoxin (oxidized)  (cytosol_0)
   Genes: Lelliottia_amnigena_S37_bc37__testmultiplegenomes.RAST.CDS.6467 or (Lelliottia_amnigena_S37_bc37__testmultiplegenomes.RAST.CDS.6757 or Lelliottia_amnigena_S37_bc37__testmultiplegenomes.RAST.CDS.6756)

6. ribonucleoside-diphosphate reductase (ADP) (glutaredoxin) (rxn09231_c0)
   ADP + glutaredoxin (reduced) <-> H2O + dADP + glutaredoxin (oxidized)  (cytosol_0)
   Genes: (Lelliottia_amnigena_S37_bc37__testmultiplegenomes.RAST.CDS.6757 or Lelliottia_amnigena_S37_bc37__testmultiplegenomes.RAST.CDS.6756) or Lelliottia_amnigena_S37_bc37__testmultiplegenomes.RAST.CDS.6467

7. guanylate kinase (GMP:dATP) (rxn09562_c0)
   H+ + dATP + GMP <-> GDP + dADP  (cytosol_0)
   Genes: Lelliottia_amnigena_S37_bc37__testmultiplegenomes.RAST.CDS.1530

8. ribonucleoside-diphosphate reductase (UDP) (glutaredoxin) (rxn09234_c0)
   UDP + glutaredoxin (reduced) <-> H2O + dUDP + glutaredoxin (oxidized)  (cytosol_0)
   Genes: (Lelliottia_amnigena_S37_bc37__testmultiplegenomes.RAST.CDS.6756 or Lelliottia_amnigena_S37_bc37__testmultiplegenomes.RAST.CDS.6757) or Lelliottia_amnigena_S37_bc37__testmultiplegenomes.RAST.CDS.1489 or Lelliottia_amnigena_S37_bc37__testmultiplegenomes.RAST.CDS.6467

9. phosphoadenylyl-sulfate reductase (glutaredoxin) (rxn09069_c0), EC 1.8.4.8
   3-phosphoadenylylsulfate + glutaredoxin (reduced) <-> Adenosine 3-5-bisphosphate + H+ + Sulfite + glutaredoxin (oxidized)  (cytosol_0)
   Genes: Lelliottia_amnigena_S37_bc37__testmultiplegenomes.RAST.CDS.1489 or (Lelliottia_amnigena_S37_bc37__testmultiplegenomes.RAST.CDS.6756 or Lelliottia_amnigena_S37_bc37__testmultiplegenomes.RAST.CDS.6757) or Lelliottia_amnigena_S37_bc37__testmultiplegenomes.RAST.CDS.6467

10. Adenosine 3 5 bisphosphate 3 phosphohydrolase (rxn00137_c0), EC 3.1.3.7
   H2O + Adenosine 3-5-bisphosphate -> Phosphate + AMP  (cytosol_0)
   Genes: Lelliottia_amnigena_S37_bc37__testmultiplegenomes.RAST.CDS.1100

11. ribonucleoside-diphosphate reductase (GDP) (glutaredoxin) (rxn09232_c0)
   GDP + glutaredoxin (reduced) <-> H2O + dGDP + glutaredoxin (oxidized)  (cytosol_0)
   Genes: Lelliottia_amnigena_S37_bc37__testmultiplegenomes.RAST.CDS.1489

12. citrate oxaloacetate lyase forming acetate from the pro S carboxymethyl group of citrate (rxn00265_c0), EC 4.1.3.6
   Citrate -> Acetate + Oxaloacetate  (cytosol_0)
   Genes: Lelliottia_amnigena_S37_bc37__testmultiplegenomes.RAST.CDS.5897 or Lelliottia_amnigena_S37_bc37__testmultiplegenomes.RAST.CDS.5898 or Lelliottia_amnigena_S37_bc37__testmultiplegenomes.RAST.CDS.5896

13. Biotin sulfoxide reductase (rxn08178_c0)
   NADH + H+ + d-biotin d-sulfoxide -> H2O + NAD + BIOT  (cytosol_0)
   Genes: (Lelliottia_amnigena_S37_bc37__testmultiplegenomes.RAST.CDS.1423 or Lelliottia_amnigena_S37_bc37__testmultiplegenomes.RAST.CDS.1424) or (Lelliottia_amnigena_S37_bc37__testmultiplegenomes.RAST.CDS.1424 or Lelliottia_amnigena_S37_bc37__testmultiplegenomes.RAST.CDS.1423) or (Lelliottia_amnigena_S37_bc37__testmultiplegenomes.RAST.CDS.1424 or Lelliottia_amnigena_S37_bc37__testmultiplegenomes.RAST.CDS.1423)

14. GramNegativeBiomass auto biomass (bio1)
   35.5403 H2O + 0.00280616 ACP + Protein biosynthesis + 0.0169494 dCTP + 0.285438 L-Lysine + 0.00280616 Tetrahydrofolate + 0.00280616 Ubiquinone-8 + 0.00280616 Calomide + 0.00280616 Sulfate + 0.00280616 Mg + 0.00280616 Putrescine + 0.015091 TTP + 0.0169494 dGTP + 0.00280616 NAD + 0.00280616 Riboflavin + 0.50987 Glycine + 0.219088 L-Glutamate + DNA replication + 0.120677 L-Tyrosine + 0.00280616 Siroheme + 0.00280616 Fe2+ + 0.375389 L-Leucine + 0.241799 L-Isoleucine + 0.00280616 GSH + 0.00280616 FAD + 0.00280616 5-Methyltetrahydrofolate + RNA transcription + 0.00280616 BIOT + 0.00280616 Cu2+ + 0.0311453 Phosphatidylglycerol dioctadecanoyl + 0.00280616 10-Formyltetrahydrofolate + 0.427934 L-Alanine + 0.00280616 Co2+ + 0.00280616 UDP-N-acetylglucosamine + 0.184355 L-Proline + 0.00280616 FMN + 0.135407 GTP + 0.179456 L-Serine + 0.00280616 Ca2+ + 0.352233 L-Valine + 0.0250106 core oligosaccharide lipid A + 0.00280616 CoA + 0.0472019 L-Tryptophan + 0.00280616 TPP + 0.00280616 fe3 + 0.00280616 Menaquinone 8 + 0.00280616 NADP + 0.154519 L-Phenylalanine + 0.127801 L-Methionine + 0.219088 L-Glutamine + 0.0311453 Stearoylcardiolipin (B. subtilis) + 0.0792636 L-Histidine + 0.00280616 Zn2+ + 0.00280616 2-Demethylmenaquinone 8 + 0.00280616 Mn2+ + 0.200831 L-Asparagine + 0.0250106 Peptidoglycan polymer (n subunits) + 40.1102 ATP + 0.246697 L-Arginine + 0.211073 L-Threonine + 0.00280616 Cl- + 0.015091 dATP + 0.0908319 UTP + 0.0311453 phosphatidylethanolamine dioctadecanoyl + 0.00280616 Pyridoxal phosphate + 0.0841036 CTP + 0.00280616 Heme + 0.00280616 Spermidine + 0.0761465 L-Cysteine + 0.200831 L-Aspartate + 0.00280616 K+ + 0.00280616 S-Adenosyl-L-methionine + 0.0250106 Bactoprenyl diphosphate -> Biomass + 40 ADP + 0.0250106 Peptidoglycan polymer (n-1 subunits) + 39.9972 Phosphate + 0.00280616 apo-ACP + 0.484599 PPi + 0.00280616 Cobinamide + 40 H+ + 0.00280616 Dimethylbenzimidazole  (cytosol_0)

15. Peptidoglycan subunit synthesis (rxn10199_c0)
   Undecaprenyl-diphospho-N-acetylmuramoyl--N-acetylglucosamine-L-ala-D-glu-meso-2-6-diaminopimeloyl-D-ala-D-ala + Peptidoglycan polymer (n-1 subunits) <-> Bactoprenyl diphosphate + Peptidoglycan polymer (n subunits)  (cytosol_0)
   Genes: Lelliottia_amnigena_S37_bc37__testmultiplegenomes.RAST.CDS.2288 or Lelliottia_amnigena_S37_bc37__testmultiplegenomes.RAST.CDS.2285 or Lelliottia_amnigena_S37_bc37__testmultiplegenomes.RAST.CDS.2286 or Lelliottia_amnigena_S37_bc37__testmultiplegenomes.RAST.CDS.2287 or Lelliottia_amnigena_S37_bc37__testmultiplegenomes.RAST.CDS.622

16. 3-Hydroxy-2-methylpropanoate:NAD+ oxidoreductase (rxn01480_c0), EC 1.1.1.31
   NAD + 3-Hydroxyisobutyrate <-> NADH + H+ + 3-Oxo-2-methylpropanoate  (cytosol_0)
   Genes: Lelliottia_amnigena_S37_bc37__testmultiplegenomes.RAST.CDS.2011 or Lelliottia_amnigena_S37_bc37__testmultiplegenomes.RAST.CDS.2012 or Lelliottia_amnigena_S37_bc37__testmultiplegenomes.RAST.CDS.5122

17. Dihydrolipoamide:NAD+ oxidoreductase (rxn01241_c0), EC 1.8.1.4
   NAD + Dihydrolipoamide <-> NADH + H+ + Lipoamide  (cytosol_0)
   Genes: (Lelliottia_amnigena_S37_bc37__testmultiplegenomes.RAST.CDS.668 or Lelliottia_amnigena_S37_bc37__testmultiplegenomes.RAST.CDS.667) or (Lelliottia_amnigena_S37_bc37__testmultiplegenomes.RAST.CDS.668 or Lelliottia_amnigena_S37_bc37__testmultiplegenomes.RAST.CDS.667)

18. protein dithiol NADP plus oxidoreductase (rxn06526_c0), EC 1.8.1.8
   NADP + Protein dithiol <-> NADPH + H+ + Protein disulfide  (cytosol_0)
   Genes: Lelliottia_amnigena_S37_bc37__testmultiplegenomes.RAST.CDS.1196 or Lelliottia_amnigena_S37_bc37__testmultiplegenomes.RAST.CDS.1198 or Lelliottia_amnigena_S37_bc37__testmultiplegenomes.RAST.CDS.1195 or Lelliottia_amnigena_S37_bc37__testmultiplegenomes.RAST.CDS.1197 or Lelliottia_amnigena_S37_bc37__testmultiplegenomes.RAST.CDS.1199

19. FACOAL160(ISO) (rxn05250_c0), EC 6.2.1.3
   ATP + CoA + fa6 -> PPi + AMP + fa6coa  (cytosol_0)
   Genes: Lelliottia_amnigena_S37_bc37__testmultiplegenomes.RAST.CDS.3197 or Lelliottia_amnigena_S37_bc37__testmultiplegenomes.RAST.CDS.4303

20. isohexadecanoyl-glycerol-3-phosphate O-acyltransferase (rxn10210_c0), EC 2.3.1.15
   Glycerol-3-phosphate + fa6coa -> CoA + 1-isohexadecanoyl-sn-glycerol 3-phosphate  (cytosol_0)
   Genes: Lelliottia_amnigena_S37_bc37__testmultiplegenomes.RAST.CDS.1321

21. Acyl carrier protein acetyltransferase (rxn05457_c0)
   CoA + Myristoyl-ACP <-> Myristoyl-CoA + ACP  (cytosol_0)
   Genes: Lelliottia_amnigena_S37_bc37__testmultiplegenomes.RAST.CDS.6805 or Lelliottia_amnigena_S37_bc37__testmultiplegenomes.RAST.CDS.6806 or Lelliottia_amnigena_S37_bc37__testmultiplegenomes.RAST.CDS.2344

22. myristoyl CoA hydrolase (rxn08441_c0), EC 3.1.2.2
   H2O + Myristoyl-CoA -> CoA + H+ + Myristic acid  (cytosol_0)
   Genes: Lelliottia_amnigena_S37_bc37__testmultiplegenomes.RAST.CDS.317

23. Lysophospholipase L2 (2-acylglycerophosphoethanolamine, n-C14:0) (rxn08839_c0), EC 3.1.1.5
   H2O + 2-Acyl-sn-glycero-3-phosphoethanolamine tetradecanoyl <-> H+ + Glycerophosphoethanolamine + Myristic acid  (cytosol_0)
   Genes: Lelliottia_amnigena_S37_bc37__testmultiplegenomes.RAST.CDS.1968 or Lelliottia_amnigena_S37_bc37__testmultiplegenomes.RAST.CDS.1970 or Lelliottia_amnigena_S37_bc37__testmultiplegenomes.RAST.CDS.1969

24. Lysophospholipase L1 (2-acylglycerophosphoethanolamine, n-C16:1) (periplasm) (rxn08807_c0), EC 3.1.1.5
   H2O + 1-Acyl-sn-glycero-3-phosphoethanolamine hexadec-9-enoyl <-> H+ + Glycerophosphoethanolamine + hexadecenoate  (cytosol_0)
   Genes: Lelliottia_amnigena_S37_bc37__testmultiplegenomes.RAST.CDS.1970 or Lelliottia_amnigena_S37_bc37__testmultiplegenomes.RAST.CDS.1969 or Lelliottia_amnigena_S37_bc37__testmultiplegenomes.RAST.CDS.1968

25. Lysophospholipase L2 (2-acylglycerophosphoethanolamine, n-C12:0) (rxn08838_c0), EC 3.1.1.5
   H2O + 2-Acyl-sn-glycero-3-phosphoethanolamine dodecanoyl <-> H+ + Glycerophosphoethanolamine + ddca  (cytosol_0)
   Genes: Lelliottia_amnigena_S37_bc37__testmultiplegenomes.RAST.CDS.1968 or Lelliottia_amnigena_S37_bc37__testmultiplegenomes.RAST.CDS.1970 or Lelliottia_amnigena_S37_bc37__testmultiplegenomes.RAST.CDS.1969

26. Lysophospholipase L2 (2-acylglycerophosphoethanolamine, n-C16:0) (rxn08841_c0), EC 3.1.1.5
   H2O + 2-Acyl-sn-glycero-3-phosphoethanolamine (n-C16:0) <-> H+ + Palmitate + Glycerophosphoethanolamine  (cytosol_0)
   Genes: Lelliottia_amnigena_S37_bc37__testmultiplegenomes.RAST.CDS.1968 or Lelliottia_amnigena_S37_bc37__testmultiplegenomes.RAST.CDS.1970 or Lelliottia_amnigena_S37_bc37__testmultiplegenomes.RAST.CDS.1969

27. Lysophospholipase L1 (2-acylglycerophosphotidate, n-C16:0) (periplasm) (rxn08799_c0), EC 3.1.1.5
   H2O + 1-hexadecanoyl-sn-glycerol 3-phosphate <-> 2 H+ + Glycerol-3-phosphate + Palmitate  (cytosol_0)
   Genes: Lelliottia_amnigena_S37_bc37__testmultiplegenomes.RAST.CDS.1970 or Lelliottia_amnigena_S37_bc37__testmultiplegenomes.RAST.CDS.1969 or Lelliottia_amnigena_S37_bc37__testmultiplegenomes.RAST.CDS.1968

28. glycerol-3-phosphate dehydrogenase (menaquinone-8) (rxn08557_c0), EC 1.1.99.5
   Glycerol-3-phosphate + Menaquinone 8 -> Glycerone-phosphate + Menaquinol 8  (cytosol_0)
   Genes: Lelliottia_amnigena_S37_bc37__testmultiplegenomes.RAST.CDS.2240 or (Lelliottia_amnigena_S37_bc37__testmultiplegenomes.RAST.CDS.5016 and Lelliottia_amnigena_S37_bc37__testmultiplegenomes.RAST.CDS.5017)

29. Glycerone phosphate phosphohydrolase (alkaline optimum) (rxn00743_c0), EC 3.1.3.1, 3.1.3.2
   H2O + Glycerone-phosphate -> Phosphate + Glycerone  (cytosol_0)
   Genes: Lelliottia_amnigena_S37_bc37__testmultiplegenomes.RAST.CDS.430 or Lelliottia_amnigena_S37_bc37__testmultiplegenomes.RAST.CDS.431

30. fumarate reductase (rxn08527_c0), EC 1.3.99.1
   Fumarate + Menaquinol 8 <-> Succinate + Menaquinone 8  (cytosol_0)
   Genes: Lelliottia_amnigena_S37_bc37__testmultiplegenomes.RAST.CDS.1168 and Lelliottia_amnigena_S37_bc37__testmultiplegenomes.RAST.CDS.1169 and Lelliottia_amnigena_S37_bc37__testmultiplegenomes.RAST.CDS.6259 and Lelliottia_amnigena_S37_bc37__testmultiplegenomes.RAST.CDS.6258

31. fumarate reductase (rxn08528_c0), EC 1.3.99.1
   Fumarate + 2-Demethylmenaquinol 8 <-> Succinate + 2-Demethylmenaquinone 8  (cytosol_0)
   Genes: Lelliottia_amnigena_S37_bc37__testmultiplegenomes.RAST.CDS.1168 and Lelliottia_amnigena_S37_bc37__testmultiplegenomes.RAST.CDS.6259 and Lelliottia_amnigena_S37_bc37__testmultiplegenomes.RAST.CDS.6258 and Lelliottia_amnigena_S37_bc37__testmultiplegenomes.RAST.CDS.1169

32. protoporphyrinogen oxidase (anaerobic) (rxn09180_c0), EC 1.3.3.4
   3 Fumarate + ProtoporphyrinogenIX <-> 3 Succinate + Protoporphyrin  (cytosol_0)
   Genes: Lelliottia_amnigena_S37_bc37__testmultiplegenomes.RAST.CDS.2023

33. O-Succinyl-L-homoserine succinate-lyase (adding cysteine) (rxn01816_c0), EC 2.5.1.48
   Succinate + H+ + Cystathionine <-> L-Cysteine + O-Succinyl-L-homoserine  (cytosol_0)
   Genes: Lelliottia_amnigena_S37_bc37__testmultiplegenomes.RAST.CDS.1863

34. Gly-Cys aminopeptidase (rxn12844_c0), EC 3.4.11.2
   H2O + Gly-Cys <-> Glycine + L-Cysteine  (cytosol_0)
   Genes: (Lelliottia_amnigena_S37_bc37__testmultiplegenomes.RAST.CDS.600 or Lelliottia_amnigena_S37_bc37__testmultiplegenomes.RAST.CDS.6656) or (Lelliottia_amnigena_S37_bc37__testmultiplegenomes.RAST.CDS.6423 or Lelliottia_amnigena_S37_bc37__testmultiplegenomes.RAST.CDS.6422 or Lelliottia_amnigena_S37_bc37__testmultiplegenomes.RAST.CDS.6421) or (Lelliottia_amnigena_S37_bc37__testmultiplegenomes.RAST.CDS.6593 or Lelliottia_amnigena_S37_bc37__testmultiplegenomes.RAST.CDS.6594 or Lelliottia_amnigena_S37_bc37__testmultiplegenomes.RAST.CDS.6592) or (Lelliottia_amnigena_S37_bc37__testmultiplegenomes.RAST.CDS.2547 or Lelliottia_amnigena_S37_bc37__testmultiplegenomes.RAST.CDS.5229 or Lelliottia_amnigena_S37_bc37__testmultiplegenomes.RAST.CDS.2548 or Lelliottia_amnigena_S37_bc37__testmultiplegenomes.RAST.CDS.5230 or Lelliottia_amnigena_S37_bc37__testmultiplegenomes.RAST.CDS.5227 or Lelliottia_amnigena_S37_bc37__testmultiplegenomes.RAST.CDS.5228 or Lelliottia_amnigena_S37_bc37__testmultiplegenomes.RAST.CDS.2549 or Lelliottia_amnigena_S37_bc37__testmultiplegenomes.RAST.CDS.5226) or (Lelliottia_amnigena_S37_bc37__testmultiplegenomes.RAST.CDS.6421 or Lelliottia_amnigena_S37_bc37__testmultiplegenomes.RAST.CDS.6422 or Lelliottia_amnigena_S37_bc37__testmultiplegenomes.RAST.CDS.6423) or Lelliottia_amnigena_S37_bc37__testmultiplegenomes.RAST.CDS.5320

35. aminopeptidase (rxn12637_c0), EC 3.4.13.18
   H2O + gly-asp-L <-> Glycine + L-Aspartate  (cytosol_0)
   Genes: (Lelliottia_amnigena_S37_bc37__testmultiplegenomes.RAST.CDS.6656 or Lelliottia_amnigena_S37_bc37__testmultiplegenomes.RAST.CDS.600) or (Lelliottia_amnigena_S37_bc37__testmultiplegenomes.RAST.CDS.6421 or Lelliottia_amnigena_S37_bc37__testmultiplegenomes.RAST.CDS.6422 or Lelliottia_amnigena_S37_bc37__testmultiplegenomes.RAST.CDS.6423) or (Lelliottia_amnigena_S37_bc37__testmultiplegenomes.RAST.CDS.6592 or Lelliottia_amnigena_S37_bc37__testmultiplegenomes.RAST.CDS.6593 or Lelliottia_amnigena_S37_bc37__testmultiplegenomes.RAST.CDS.6594) or (Lelliottia_amnigena_S37_bc37__testmultiplegenomes.RAST.CDS.5228 or Lelliottia_amnigena_S37_bc37__testmultiplegenomes.RAST.CDS.2549 or Lelliottia_amnigena_S37_bc37__testmultiplegenomes.RAST.CDS.5226 or Lelliottia_amnigena_S37_bc37__testmultiplegenomes.RAST.CDS.2547 or Lelliottia_amnigena_S37_bc37__testmultiplegenomes.RAST.CDS.5229 or Lelliottia_amnigena_S37_bc37__testmultiplegenomes.RAST.CDS.2548 or Lelliottia_amnigena_S37_bc37__testmultiplegenomes.RAST.CDS.5230 or Lelliottia_amnigena_S37_bc37__testmultiplegenomes.RAST.CDS.5227) or (Lelliottia_amnigena_S37_bc37__testmultiplegenomes.RAST.CDS.6423 or Lelliottia_amnigena_S37_bc37__testmultiplegenomes.RAST.CDS.6422 or Lelliottia_amnigena_S37_bc37__testmultiplegenomes.RAST.CDS.6421) or Lelliottia_amnigena_S37_bc37__testmultiplegenomes.RAST.CDS.5320

36. Gly-Phe aminopeptidase (rxn12846_c0), EC 3.4.11.2
   H2O + Gly-Phe <-> Glycine + L-Phenylalanine  (cytosol_0)
   Genes: (Lelliottia_amnigena_S37_bc37__testmultiplegenomes.RAST.CDS.600 or Lelliottia_amnigena_S37_bc37__testmultiplegenomes.RAST.CDS.6656) or (Lelliottia_amnigena_S37_bc37__testmultiplegenomes.RAST.CDS.6423 or Lelliottia_amnigena_S37_bc37__testmultiplegenomes.RAST.CDS.6422 or Lelliottia_amnigena_S37_bc37__testmultiplegenomes.RAST.CDS.6421) or (Lelliottia_amnigena_S37_bc37__testmultiplegenomes.RAST.CDS.6593 or Lelliottia_amnigena_S37_bc37__testmultiplegenomes.RAST.CDS.6594 or Lelliottia_amnigena_S37_bc37__testmultiplegenomes.RAST.CDS.6592) or (Lelliottia_amnigena_S37_bc37__testmultiplegenomes.RAST.CDS.5229 or Lelliottia_amnigena_S37_bc37__testmultiplegenomes.RAST.CDS.2547 or Lelliottia_amnigena_S37_bc37__testmultiplegenomes.RAST.CDS.5230 or Lelliottia_amnigena_S37_bc37__testmultiplegenomes.RAST.CDS.5227 or Lelliottia_amnigena_S37_bc37__testmultiplegenomes.RAST.CDS.2548 or Lelliottia_amnigena_S37_bc37__testmultiplegenomes.RAST.CDS.2549 or Lelliottia_amnigena_S37_bc37__testmultiplegenomes.RAST.CDS.5228 or Lelliottia_amnigena_S37_bc37__testmultiplegenomes.RAST.CDS.5226) or (Lelliottia_amnigena_S37_bc37__testmultiplegenomes.RAST.CDS.6422 or Lelliottia_amnigena_S37_bc37__testmultiplegenomes.RAST.CDS.6423 or Lelliottia_amnigena_S37_bc37__testmultiplegenomes.RAST.CDS.6421) or Lelliottia_amnigena_S37_bc37__testmultiplegenomes.RAST.CDS.5320

37. aminopeptidase (rxn12641_c0), EC 3.4.13.18
   H2O + L-alanylglycine <-> Glycine + L-Alanine  (cytosol_0)
   Genes: (Lelliottia_amnigena_S37_bc37__testmultiplegenomes.RAST.CDS.6656 or Lelliottia_amnigena_S37_bc37__testmultiplegenomes.RAST.CDS.600) or (Lelliottia_amnigena_S37_bc37__testmultiplegenomes.RAST.CDS.6421 or Lelliottia_amnigena_S37_bc37__testmultiplegenomes.RAST.CDS.6422 or Lelliottia_amnigena_S37_bc37__testmultiplegenomes.RAST.CDS.6423) or (Lelliottia_amnigena_S37_bc37__testmultiplegenomes.RAST.CDS.6593 or Lelliottia_amnigena_S37_bc37__testmultiplegenomes.RAST.CDS.6594 or Lelliottia_amnigena_S37_bc37__testmultiplegenomes.RAST.CDS.6592) or (Lelliottia_amnigena_S37_bc37__testmultiplegenomes.RAST.CDS.2549 or Lelliottia_amnigena_S37_bc37__testmultiplegenomes.RAST.CDS.5228 or Lelliottia_amnigena_S37_bc37__testmultiplegenomes.RAST.CDS.5226 or Lelliottia_amnigena_S37_bc37__testmultiplegenomes.RAST.CDS.5229 or Lelliottia_amnigena_S37_bc37__testmultiplegenomes.RAST.CDS.2547 or Lelliottia_amnigena_S37_bc37__testmultiplegenomes.RAST.CDS.5227 or Lelliottia_amnigena_S37_bc37__testmultiplegenomes.RAST.CDS.5230 or Lelliottia_amnigena_S37_bc37__testmultiplegenomes.RAST.CDS.2548) or (Lelliottia_amnigena_S37_bc37__testmultiplegenomes.RAST.CDS.6423 or Lelliottia_amnigena_S37_bc37__testmultiplegenomes.RAST.CDS.6422 or Lelliottia_amnigena_S37_bc37__testmultiplegenomes.RAST.CDS.6421) or Lelliottia_amnigena_S37_bc37__testmultiplegenomes.RAST.CDS.5320

38. Gly-Try aminopeptidase (rxn12847_c0), EC 3.4.11.2
   H2O + Gly-Tyr <-> Glycine + L-Tyrosine  (cytosol_0)
   Genes: (Lelliottia_amnigena_S37_bc37__testmultiplegenomes.RAST.CDS.6656 or Lelliottia_amnigena_S37_bc37__testmultiplegenomes.RAST.CDS.600) or (Lelliottia_amnigena_S37_bc37__testmultiplegenomes.RAST.CDS.6423 or Lelliottia_amnigena_S37_bc37__testmultiplegenomes.RAST.CDS.6422 or Lelliottia_amnigena_S37_bc37__testmultiplegenomes.RAST.CDS.6421) or (Lelliottia_amnigena_S37_bc37__testmultiplegenomes.RAST.CDS.6594 or Lelliottia_amnigena_S37_bc37__testmultiplegenomes.RAST.CDS.6593 or Lelliottia_amnigena_S37_bc37__testmultiplegenomes.RAST.CDS.6592) or (Lelliottia_amnigena_S37_bc37__testmultiplegenomes.RAST.CDS.5226 or Lelliottia_amnigena_S37_bc37__testmultiplegenomes.RAST.CDS.5228 or Lelliottia_amnigena_S37_bc37__testmultiplegenomes.RAST.CDS.2549 or Lelliottia_amnigena_S37_bc37__testmultiplegenomes.RAST.CDS.2548 or Lelliottia_amnigena_S37_bc37__testmultiplegenomes.RAST.CDS.5227 or Lelliottia_amnigena_S37_bc37__testmultiplegenomes.RAST.CDS.5230 or Lelliottia_amnigena_S37_bc37__testmultiplegenomes.RAST.CDS.2547 or Lelliottia_amnigena_S37_bc37__testmultiplegenomes.RAST.CDS.5229) or (Lelliottia_amnigena_S37_bc37__testmultiplegenomes.RAST.CDS.6421 or Lelliottia_amnigena_S37_bc37__testmultiplegenomes.RAST.CDS.6423 or Lelliottia_amnigena_S37_bc37__testmultiplegenomes.RAST.CDS.6422) or Lelliottia_amnigena_S37_bc37__testmultiplegenomes.RAST.CDS.5320

39. aminopeptidase (rxn12646_c0), EC 3.4.13.18
   H2O + Gly-Gln <-> Glycine + L-Glutamine  (cytosol_0)
   Genes: (Lelliottia_amnigena_S37_bc37__testmultiplegenomes.RAST.CDS.6656 or Lelliottia_amnigena_S37_bc37__testmultiplegenomes.RAST.CDS.600) or (Lelliottia_amnigena_S37_bc37__testmultiplegenomes.RAST.CDS.6421 or Lelliottia_amnigena_S37_bc37__testmultiplegenomes.RAST.CDS.6423 or Lelliottia_amnigena_S37_bc37__testmultiplegenomes.RAST.CDS.6422) or (Lelliottia_amnigena_S37_bc37__testmultiplegenomes.RAST.CDS.6593 or Lelliottia_amnigena_S37_bc37__testmultiplegenomes.RAST.CDS.6594 or Lelliottia_amnigena_S37_bc37__testmultiplegenomes.RAST.CDS.6592) or (Lelliottia_amnigena_S37_bc37__testmultiplegenomes.RAST.CDS.5228 or Lelliottia_amnigena_S37_bc37__testmultiplegenomes.RAST.CDS.2549 or Lelliottia_amnigena_S37_bc37__testmultiplegenomes.RAST.CDS.5226 or Lelliottia_amnigena_S37_bc37__testmultiplegenomes.RAST.CDS.2547 or Lelliottia_amnigena_S37_bc37__testmultiplegenomes.RAST.CDS.5229 or Lelliottia_amnigena_S37_bc37__testmultiplegenomes.RAST.CDS.2548 or Lelliottia_amnigena_S37_bc37__testmultiplegenomes.RAST.CDS.5227 or Lelliottia_amnigena_S37_bc37__testmultiplegenomes.RAST.CDS.5230) or (Lelliottia_amnigena_S37_bc37__testmultiplegenomes.RAST.CDS.6421 or Lelliottia_amnigena_S37_bc37__testmultiplegenomes.RAST.CDS.6423 or Lelliottia_amnigena_S37_bc37__testmultiplegenomes.RAST.CDS.6422) or Lelliottia_amnigena_S37_bc37__testmultiplegenomes.RAST.CDS.5320

40. methionyl aminopeptidase (rxn12634_c0)
   H2O + gly-glu-L <-> L-Glutamate + Glycine  (cytosol_0)
   Genes: (Lelliottia_amnigena_S37_bc37__testmultiplegenomes.RAST.CDS.600 or Lelliottia_amnigena_S37_bc37__testmultiplegenomes.RAST.CDS.6656) or (Lelliottia_amnigena_S37_bc37__testmultiplegenomes.RAST.CDS.6421 or Lelliottia_amnigena_S37_bc37__testmultiplegenomes.RAST.CDS.6423 or Lelliottia_amnigena_S37_bc37__testmultiplegenomes.RAST.CDS.6422) or (Lelliottia_amnigena_S37_bc37__testmultiplegenomes.RAST.CDS.6592 or Lelliottia_amnigena_S37_bc37__testmultiplegenomes.RAST.CDS.6593 or Lelliottia_amnigena_S37_bc37__testmultiplegenomes.RAST.CDS.6594) or (Lelliottia_amnigena_S37_bc37__testmultiplegenomes.RAST.CDS.2549 or Lelliottia_amnigena_S37_bc37__testmultiplegenomes.RAST.CDS.5228 or Lelliottia_amnigena_S37_bc37__testmultiplegenomes.RAST.CDS.5226 or Lelliottia_amnigena_S37_bc37__testmultiplegenomes.RAST.CDS.5229 or Lelliottia_amnigena_S37_bc37__testmultiplegenomes.RAST.CDS.2547 or Lelliottia_amnigena_S37_bc37__testmultiplegenomes.RAST.CDS.5230 or Lelliottia_amnigena_S37_bc37__testmultiplegenomes.RAST.CDS.5227 or Lelliottia_amnigena_S37_bc37__testmultiplegenomes.RAST.CDS.2548) or (Lelliottia_amnigena_S37_bc37__testmultiplegenomes.RAST.CDS.6421 or Lelliottia_amnigena_S37_bc37__testmultiplegenomes.RAST.CDS.6423 or Lelliottia_amnigena_S37_bc37__testmultiplegenomes.RAST.CDS.6422) or Lelliottia_amnigena_S37_bc37__testmultiplegenomes.RAST.CDS.5320

41. 10-Formyltetrahydrofolate:L-glutamate ligase (ADP-forming) (rxn01210_c0), EC 6.3.2.12, 6.3.2.17
   ATP + L-Glutamate + 10-Formyltetrahydrofolate -> ADP + Phosphate + H+ + 10-Formyl-THF-L-glutamate  (cytosol_0)
   Genes: (Lelliottia_amnigena_S37_bc37__testmultiplegenomes.RAST.CDS.5101 or Lelliottia_amnigena_S37_bc37__testmultiplegenomes.RAST.CDS.5100) and (Lelliottia_amnigena_S37_bc37__testmultiplegenomes.RAST.CDS.5101 or Lelliottia_amnigena_S37_bc37__testmultiplegenomes.RAST.CDS.5100)

42. methionyl aminopeptidase (rxn12640_c0)
   H2O + ala-L-glu-L <-> L-Glutamate + L-Alanine  (cytosol_0)
   Genes: (Lelliottia_amnigena_S37_bc37__testmultiplegenomes.RAST.CDS.600 or Lelliottia_amnigena_S37_bc37__testmultiplegenomes.RAST.CDS.6656) or (Lelliottia_amnigena_S37_bc37__testmultiplegenomes.RAST.CDS.6422 or Lelliottia_amnigena_S37_bc37__testmultiplegenomes.RAST.CDS.6423 or Lelliottia_amnigena_S37_bc37__testmultiplegenomes.RAST.CDS.6421) or (Lelliottia_amnigena_S37_bc37__testmultiplegenomes.RAST.CDS.6594 or Lelliottia_amnigena_S37_bc37__testmultiplegenomes.RAST.CDS.6593 or Lelliottia_amnigena_S37_bc37__testmultiplegenomes.RAST.CDS.6592) or (Lelliottia_amnigena_S37_bc37__testmultiplegenomes.RAST.CDS.2547 or Lelliottia_amnigena_S37_bc37__testmultiplegenomes.RAST.CDS.5229 or Lelliottia_amnigena_S37_bc37__testmultiplegenomes.RAST.CDS.2548 or Lelliottia_amnigena_S37_bc37__testmultiplegenomes.RAST.CDS.5227 or Lelliottia_amnigena_S37_bc37__testmultiplegenomes.RAST.CDS.5230 or Lelliottia_amnigena_S37_bc37__testmultiplegenomes.RAST.CDS.5228 or Lelliottia_amnigena_S37_bc37__testmultiplegenomes.RAST.CDS.2549 or Lelliottia_amnigena_S37_bc37__testmultiplegenomes.RAST.CDS.5226) or (Lelliottia_amnigena_S37_bc37__testmultiplegenomes.RAST.CDS.6421 or Lelliottia_amnigena_S37_bc37__testmultiplegenomes.RAST.CDS.6423 or Lelliottia_amnigena_S37_bc37__testmultiplegenomes.RAST.CDS.6422) or Lelliottia_amnigena_S37_bc37__testmultiplegenomes.RAST.CDS.5320

43. gamma glutamyltranspeptidase family protein (rxn02792_c0), EC 2.3.2.2
   L-Glutamate + H+ + L-3-Cyanoalanine -> H2O + CO2 + gamma-Glutamyl-3-aminopropiononitrile  (cytosol_0)
   Genes: Lelliottia_amnigena_S37_bc37__testmultiplegenomes.RAST.CDS.518 or Lelliottia_amnigena_S37_bc37__testmultiplegenomes.RAST.CDS.2211 or Lelliottia_amnigena_S37_bc37__testmultiplegenomes.RAST.CDS.517

44. methionyl aminopeptidase (rxn12644_c0)
   H2O + ala-L-Thr-L <-> L-Alanine + L-Threonine  (cytosol_0)
   Genes: (Lelliottia_amnigena_S37_bc37__testmultiplegenomes.RAST.CDS.6656 or Lelliottia_amnigena_S37_bc37__testmultiplegenomes.RAST.CDS.600) or (Lelliottia_amnigena_S37_bc37__testmultiplegenomes.RAST.CDS.6423 or Lelliottia_amnigena_S37_bc37__testmultiplegenomes.RAST.CDS.6422 or Lelliottia_amnigena_S37_bc37__testmultiplegenomes.RAST.CDS.6421) or (Lelliottia_amnigena_S37_bc37__testmultiplegenomes.RAST.CDS.6592 or Lelliottia_amnigena_S37_bc37__testmultiplegenomes.RAST.CDS.6593 or Lelliottia_amnigena_S37_bc37__testmultiplegenomes.RAST.CDS.6594) or (Lelliottia_amnigena_S37_bc37__testmultiplegenomes.RAST.CDS.5229 or Lelliottia_amnigena_S37_bc37__testmultiplegenomes.RAST.CDS.2547 or Lelliottia_amnigena_S37_bc37__testmultiplegenomes.RAST.CDS.5227 or Lelliottia_amnigena_S37_bc37__testmultiplegenomes.RAST.CDS.5230 or Lelliottia_amnigena_S37_bc37__testmultiplegenomes.RAST.CDS.2548 or Lelliottia_amnigena_S37_bc37__testmultiplegenomes.RAST.CDS.2549 or Lelliottia_amnigena_S37_bc37__testmultiplegenomes.RAST.CDS.5228 or Lelliottia_amnigena_S37_bc37__testmultiplegenomes.RAST.CDS.5226) or (Lelliottia_amnigena_S37_bc37__testmultiplegenomes.RAST.CDS.6421 or Lelliottia_amnigena_S37_bc37__testmultiplegenomes.RAST.CDS.6423 or Lelliottia_amnigena_S37_bc37__testmultiplegenomes.RAST.CDS.6422) or Lelliottia_amnigena_S37_bc37__testmultiplegenomes.RAST.CDS.5320

45. aminopeptidase (rxn12639_c0), EC 3.4.13.18
   H2O + Ala-Gln <-> L-Alanine + L-Glutamine  (cytosol_0)
   Genes: (Lelliottia_amnigena_S37_bc37__testmultiplegenomes.RAST.CDS.6656 or Lelliottia_amnigena_S37_bc37__testmultiplegenomes.RAST.CDS.600) or (Lelliottia_amnigena_S37_bc37__testmultiplegenomes.RAST.CDS.6422 or Lelliottia_amnigena_S37_bc37__testmultiplegenomes.RAST.CDS.6423 or Lelliottia_amnigena_S37_bc37__testmultiplegenomes.RAST.CDS.6421) or (Lelliottia_amnigena_S37_bc37__testmultiplegenomes.RAST.CDS.6592 or Lelliottia_amnigena_S37_bc37__testmultiplegenomes.RAST.CDS.6593 or Lelliottia_amnigena_S37_bc37__testmultiplegenomes.RAST.CDS.6594) or (Lelliottia_amnigena_S37_bc37__testmultiplegenomes.RAST.CDS.2549 or Lelliottia_amnigena_S37_bc37__testmultiplegenomes.RAST.CDS.5228 or Lelliottia_amnigena_S37_bc37__testmultiplegenomes.RAST.CDS.5226 or Lelliottia_amnigena_S37_bc37__testmultiplegenomes.RAST.CDS.5229 or Lelliottia_amnigena_S37_bc37__testmultiplegenomes.RAST.CDS.2547 or Lelliottia_amnigena_S37_bc37__testmultiplegenomes.RAST.CDS.5230 or Lelliottia_amnigena_S37_bc37__testmultiplegenomes.RAST.CDS.5227 or Lelliottia_amnigena_S37_bc37__testmultiplegenomes.RAST.CDS.2548) or (Lelliottia_amnigena_S37_bc37__testmultiplegenomes.RAST.CDS.6423 or Lelliottia_amnigena_S37_bc37__testmultiplegenomes.RAST.CDS.6422 or Lelliottia_amnigena_S37_bc37__testmultiplegenomes.RAST.CDS.6421) or Lelliottia_amnigena_S37_bc37__testmultiplegenomes.RAST.CDS.5320

46. aminopeptidase (rxn12633_c0), EC 3.4.13.18
   H2O + ala-L-asp-L <-> L-Alanine + L-Aspartate  (cytosol_0)
   Genes: (Lelliottia_amnigena_S37_bc37__testmultiplegenomes.RAST.CDS.600 or Lelliottia_amnigena_S37_bc37__testmultiplegenomes.RAST.CDS.6656) or (Lelliottia_amnigena_S37_bc37__testmultiplegenomes.RAST.CDS.6422 or Lelliottia_amnigena_S37_bc37__testmultiplegenomes.RAST.CDS.6423 or Lelliottia_amnigena_S37_bc37__testmultiplegenomes.RAST.CDS.6421) or (Lelliottia_amnigena_S37_bc37__testmultiplegenomes.RAST.CDS.6592 or Lelliottia_amnigena_S37_bc37__testmultiplegenomes.RAST.CDS.6594 or Lelliottia_amnigena_S37_bc37__testmultiplegenomes.RAST.CDS.6593) or (Lelliottia_amnigena_S37_bc37__testmultiplegenomes.RAST.CDS.2547 or Lelliottia_amnigena_S37_bc37__testmultiplegenomes.RAST.CDS.5229 or Lelliottia_amnigena_S37_bc37__testmultiplegenomes.RAST.CDS.2548 or Lelliottia_amnigena_S37_bc37__testmultiplegenomes.RAST.CDS.5230 or Lelliottia_amnigena_S37_bc37__testmultiplegenomes.RAST.CDS.5227 or Lelliottia_amnigena_S37_bc37__testmultiplegenomes.RAST.CDS.5228 or Lelliottia_amnigena_S37_bc37__testmultiplegenomes.RAST.CDS.2549 or Lelliottia_amnigena_S37_bc37__testmultiplegenomes.RAST.CDS.5226) or (Lelliottia_amnigena_S37_bc37__testmultiplegenomes.RAST.CDS.6421 or Lelliottia_amnigena_S37_bc37__testmultiplegenomes.RAST.CDS.6422 or Lelliottia_amnigena_S37_bc37__testmultiplegenomes.RAST.CDS.6423) or Lelliottia_amnigena_S37_bc37__testmultiplegenomes.RAST.CDS.5320

47. aminopeptidase (rxn12642_c0), EC 3.4.13.18
   H2O + Ala-His <-> L-Alanine + L-Histidine  (cytosol_0)
   Genes: (Lelliottia_amnigena_S37_bc37__testmultiplegenomes.RAST.CDS.600 or Lelliottia_amnigena_S37_bc37__testmultiplegenomes.RAST.CDS.6656) or (Lelliottia_amnigena_S37_bc37__testmultiplegenomes.RAST.CDS.6421 or Lelliottia_amnigena_S37_bc37__testmultiplegenomes.RAST.CDS.6422 or Lelliottia_amnigena_S37_bc37__testmultiplegenomes.RAST.CDS.6423) or (Lelliottia_amnigena_S37_bc37__testmultiplegenomes.RAST.CDS.6593 or Lelliottia_amnigena_S37_bc37__testmultiplegenomes.RAST.CDS.6594 or Lelliottia_amnigena_S37_bc37__testmultiplegenomes.RAST.CDS.6592) or (Lelliottia_amnigena_S37_bc37__testmultiplegenomes.RAST.CDS.5227 or Lelliottia_amnigena_S37_bc37__testmultiplegenomes.RAST.CDS.5230 or Lelliottia_amnigena_S37_bc37__testmultiplegenomes.RAST.CDS.2548 or Lelliottia_amnigena_S37_bc37__testmultiplegenomes.RAST.CDS.5229 or Lelliottia_amnigena_S37_bc37__testmultiplegenomes.RAST.CDS.2547 or Lelliottia_amnigena_S37_bc37__testmultiplegenomes.RAST.CDS.5226 or Lelliottia_amnigena_S37_bc37__testmultiplegenomes.RAST.CDS.2549 or Lelliottia_amnigena_S37_bc37__testmultiplegenomes.RAST.CDS.5228) or (Lelliottia_amnigena_S37_bc37__testmultiplegenomes.RAST.CDS.6423 or Lelliottia_amnigena_S37_bc37__testmultiplegenomes.RAST.CDS.6422 or Lelliottia_amnigena_S37_bc37__testmultiplegenomes.RAST.CDS.6421) or Lelliottia_amnigena_S37_bc37__testmultiplegenomes.RAST.CDS.5320

48. methionyl aminopeptidase (rxn12636_c0)
   H2O + H+ + met-L-ala-L <-> L-Alanine + L-Methionine  (cytosol_0)
   Genes: (Lelliottia_amnigena_S37_bc37__testmultiplegenomes.RAST.CDS.6656 or Lelliottia_amnigena_S37_bc37__testmultiplegenomes.RAST.CDS.600) or (Lelliottia_amnigena_S37_bc37__testmultiplegenomes.RAST.CDS.6421 or Lelliottia_amnigena_S37_bc37__testmultiplegenomes.RAST.CDS.6423 or Lelliottia_amnigena_S37_bc37__testmultiplegenomes.RAST.CDS.6422) or (Lelliottia_amnigena_S37_bc37__testmultiplegenomes.RAST.CDS.6592 or Lelliottia_amnigena_S37_bc37__testmultiplegenomes.RAST.CDS.6594 or Lelliottia_amnigena_S37_bc37__testmultiplegenomes.RAST.CDS.6593) or (Lelliottia_amnigena_S37_bc37__testmultiplegenomes.RAST.CDS.2547 or Lelliottia_amnigena_S37_bc37__testmultiplegenomes.RAST.CDS.5229 or Lelliottia_amnigena_S37_bc37__testmultiplegenomes.RAST.CDS.2548 or Lelliottia_amnigena_S37_bc37__testmultiplegenomes.RAST.CDS.5230 or Lelliottia_amnigena_S37_bc37__testmultiplegenomes.RAST.CDS.5227 or Lelliottia_amnigena_S37_bc37__testmultiplegenomes.RAST.CDS.5228 or Lelliottia_amnigena_S37_bc37__testmultiplegenomes.RAST.CDS.2549 or Lelliottia_amnigena_S37_bc37__testmultiplegenomes.RAST.CDS.5226) or (Lelliottia_amnigena_S37_bc37__testmultiplegenomes.RAST.CDS.6423 or Lelliottia_amnigena_S37_bc37__testmultiplegenomes.RAST.CDS.6422 or Lelliottia_amnigena_S37_bc37__testmultiplegenomes.RAST.CDS.6421) or Lelliottia_amnigena_S37_bc37__testmultiplegenomes.RAST.CDS.5320